MapMan bin: DNA > synthesis/chromatin structure > retrotransposon/transposase > hat-like transposase
Species: Physcomitrium patens
Database: MapMan bin assignment (MapMan 3, cosmoss V1.6)
Identifier: 28.1.1.4
Parent bin: DNA > synthesis/chromatin structure > retrotransposon/transposase

Genes assigned to this bin (1):
- Pp1s202_27V6.1
